Pathway: Starch and sucrose metabolism - Yokenella regensburgei
KEGG pathway yre00500
Organism: Yokenella regensburgei (Prokaryotes > Bacteria > Enterobacteria > Yokenella)
Genes are placed on KEGG's reference pathway by orthology. The organism may not use every step.
Class: Metabolism > Carbohydrate metabolism

[Glycogen biosynthesis, glucose-1P => glycogen/starch (module M00854, complete in this genome)]
Step 1: D-Glucose 1-phosphate => UDP-glucose. UTP + D-Glucose 1-phosphate <=> Diphosphate + UDP-glucose (R00289, EC 2.7.7.9). Catalysed by UTP--glucose-1-phosphate uridylyltransferase: galU (HEC60_07080), galF (HEC60_09875).
Step 2: UDP-glucose => Amylose. Reaction R00292. No gene is listed for this step.
Step 3: From the substrate of step 1: D-Glucose 1-phosphate => ADP-glucose. ATP + D-Glucose 1-phosphate <=> Diphosphate + ADP-glucose (R00948, EC 2.7.7.27). Catalysed by glucose-1-phosphate adenylyltransferase: glgC (HEC60_16530).
Step 4: ADP-glucose => Amylose. ADP-glucose + Amylose <=> ADP + Amylose (R02421, EC 2.4.1.21). Catalysed by starch synthase: glgA (HEC60_16525).
Step 5: Amylose <=> Starch (R02110, EC 2.4.1.18). Catalysed by 1,4-alpha-glucan branching enzyme: glgB (HEC60_16540).

[Glycogen degradation, glycogen => glucose-6P (module M00855, complete in this genome)]
Step 1: Starch => D-Glucose 1-phosphate. Starch + Orthophosphate <=> Amylose + D-Glucose 1-phosphate (R02111, EC 2.4.1.1). Catalysed by glycogen phosphorylase: malP (HEC60_16490), glgP (HEC60_16520); 4-alpha-glucanotransferase: malQ (HEC60_16485); glycogen debranching enzyme: glgX (HEC60_16535).
Step 2: D-Glucose 1-phosphate <=> D-Glucose 6-phosphate (R08639, EC 5.4.2.2). Catalysed by phosphoglucomutase: pgm (HEC60_00630).

[Further reactions]
- D-Glucose => D-Glucose 6-phosphate. ATP + D-Glucose <=> ADP + D-Glucose 6-phosphate (R00299, EC 2.7.1.2). Catalysed by glucokinase: glk (HEC60_11300).
- alpha,alpha-Trehalose => D-Glucose. alpha,alpha-Trehalose + H2O <=> 2 D-Glucose (R00010, EC 3.2.1.28). Catalysed by alpha,alpha-trehalase: HEC60_07770, treF (HEC60_16875).
- D-Glucose 6-phosphate <=> D-Fructose 6-phosphate (R00771, EC 5.3.1.9). Catalysed by glucose-6-phosphate isomerase: pgi (HEC60_19260); glucose-6-phosphate isomerase, archaeal: HEC60_21365, HEC60_21370.
- alpha,alpha'-Trehalose 6-phosphate => D-Glucose + D-Glucose 6-phosphate. H2O + alpha,alpha'-Trehalose 6-phosphate <=> D-Glucose + D-Glucose 6-phosphate (R00837, EC 3.2.1.93). Catalysed by trehalose-6-phosphate hydrolase: treC (HEC60_20230).
- alpha,alpha-Trehalose => alpha,alpha'-Trehalose 6-phosphate. alpha,alpha-Trehalose + Protein N(pi)-phospho-L-histidine <=> alpha,alpha'-Trehalose 6-phosphate + Protein histidine (R02780, EC 2.7.1.201). Catalysed by sugar PTS system EIIA component: crr (HEC60_11435); trehalose PTS system EIIBC or EIIBCA component: treB (HEC60_20235).
- Cellobiose => D-Glucose. Cellobiose + H2O <=> 2 D-Glucose (R00306, EC 3.2.1.21). Catalysed by beta-glucosidase: HEC60_04655, bglX (HEC60_10235).
- Cellobiose => 6-Phospho-beta-D-glucosyl-(1,4)-D-glucose. Protein N(pi)-phospho-L-histidine + Cellobiose <=> Protein histidine + 6-Phospho-beta-D-glucosyl-(1,4)-D-glucose (R11172, EC 2.7.1.205). Catalysed by cellobiose PTS system EIIA component: chbA (HEC60_04220), HEC60_19080; cellobiose PTS system EIIB component: HEC60_03325, chbB (HEC60_04210), HEC60_19085, HEC60_20215; cellobiose PTS system EIIC component: chbC (HEC60_04215), celB (HEC60_11780), celB (HEC60_20225), HEC60_21045.
- 6-Phospho-beta-D-glucosyl-(1,4)-D-glucose => D-Glucose 6-phosphate + D-Glucose. 6-Phospho-beta-D-glucosyl-(1,4)-D-glucose + H2O <=> D-Glucose + D-Glucose 6-phosphate (R00839, EC 3.2.1.86). Catalysed by 6-phospho-beta-glucosidase: HEC60_04230, HEC60_20220; 6-phospho-beta-glucosidase: HEC60_01195, HEC60_11810, HEC60_13235, HEC60_14005.
- Cellodextrin => Cellobiose + D-Glucose. Cellodextrin + (n-2) H2O <=> (n-2) D-Glucose + Cellobiose (R02887, EC 3.2.1.21). Catalysed by beta-glucosidase: HEC60_04655, bglX.
- Starch <=> Dextrin + Maltose (R02112, EC 3.2.1.1). Catalysed by alpha-amylase: amyA (HEC60_08600), HEC60_17165.
- Maltose => D-Glucose. Maltose + H2O <=> 2 D-Glucose (R00028, EC 3.2.1.20). Catalysed by alpha-glucosidase: HEC60_01215, malZ (HEC60_22820).
- Maltose => Maltose 6'-phosphate. Protein N(pi)-phospho-L-histidine + Maltose <=> Protein histidine + Maltose 6'-phosphate (R04111, EC 2.7.1.208). Catalysed by alpha-glucoside PTS system EIICB component: HEC60_18505, HEC60_23950; sugar PTS system EIIA component: crr; maltose/glucose PTS system EIICB component: HEC60_06370, HEC60_13540, malX (HEC60_15175).
- Maltose => D-Glucose + Amylose. Amylose + n D-Glucose <=> n Maltose (R05196, EC 2.4.1.25). Catalysed by 4-alpha-glucanotransferase: malQ.
- Maltodextrin => Maltose. Maltodextrin + H2O <=> Maltose (R11262, EC 3.2.1.1). Catalysed by alpha-amylase: amyA, HEC60_17165.
- Sucrose => D-Glucose + D-Fructose. Sucrose + H2O <=> D-Fructose + D-Glucose (R00801, EC 3.2.1.20, 3.2.1.26). Catalysed by alpha-glucosidase: HEC60_01215, malZ; beta-fructofuranosidase: HEC60_22430, HEC60_22440.
- D-Fructose => D-Fructose 6-phosphate. ATP + D-Fructose <=> ADP + D-Fructose 6-phosphate (R00760, EC 2.7.1.4). Catalysed by fructokinase: HEC60_22450, mak (HEC60_22785).
- Sucrose 6-phosphate => D-Fructose + D-Glucose 6-phosphate. Sucrose 6-phosphate + H2O <=> D-Fructose + D-Glucose 6-phosphate (R03921, EC 3.2.1.26). Catalysed by beta-fructofuranosidase: HEC60_22430, HEC60_22440.
- UDP-glucose => Cellulose. UDP-glucose + Cellulose <=> UDP + Cellulose (R02889, EC 2.4.1.12). Catalysed by cellulose synthase (UDP-forming): bcsA (HEC60_16950).
- beta-D-Glucoside => D-Glucose. beta-D-Glucoside + H2O <=> D-Glucose + ROH (R03527, EC 3.2.1.21). Catalysed by beta-glucosidase: HEC60_04655, bglX.

[Compounds on the reference map, across all species]
UDP-glucose; D-Glucose; D-Fructose 6-phosphate; Sucrose; D-Glucose 6-phosphate; D-Fructose; D-Glucose 1-phosphate; Cellobiose; Maltose; Isomaltose; Starch; Dextran; GDP-glucose; ADP-glucose; CDP-glucose; beta-D-Glucose 1-phosphate; alpha,alpha'-Trehalose 6-phosphate; Amylose; Dextrin; Cellulose; beta-D-Glucoside; 1,3-beta-D-Glucan; Cyclomaltodextrin; alpha,alpha-Trehalose; alpha-D-Glucose 1,6-bisphosphate; Levanbiose; Cellodextrin; Maltodextrin; Sucrose 6'-phosphate; Maltose 6'-phosphate; (2,1-beta-D-Fructosyl)n; 6-Phospho-beta-D-glucosyl-(1,4)-D-glucose; 3-Ketosucrose; Levan; 1-alpha-D-[(1->4)-alpha-D-Glucosyl](n-1)-alpha-D-glucopyranoside; Sucrose 6-phosphate; alpha-Maltose 1-phosphate

[Modules complete in this genome]
- Glycogen degradation, glycogen => glucose-6P (M00855)
- Glycogen biosynthesis, glucose-1P => glycogen/starch (M00854)

[Related pathways]
- Glycolysis / Gluconeogenesis; Mycolic acid biosynthesis; Amino sugar and nucleotide sugar metabolism
